A KEGG organism pathway
Organism: Leclercia pneumoniae (Prokaryotes > Bacteria > Enterobacteria > Leclercia)
Projected from a reference pathway through KEGG orthologs, so not all of it need apply to this organism.
Only part of this genome's gene assignments is listed here.

Reactions
- Methylphosphonate => alpha-D-Ribose 1-methylphosphonate 5-triphosphate. ATP + Methylphosphonate <=> alpha-D-Ribose 1-methylphosphonate 5-triphosphate + Adenine (R10185, EC 2.7.8.37). Catalysed by alpha-D-ribose 1-methylphosphonate 5-triphosphate synthase subunit PhnL: phnL (KQ929_19015); alpha-D-ribose 1-methylphosphonate 5-triphosphate synthase subunit PhnH: phnH (KQ929_18995); alpha-D-ribose 1-methylphosphonate 5-triphosphate synthase subunit PhnG: phnG (KQ929_18990).
- alpha-D-Ribose 1-methylphosphonate 5-triphosphate => alpha-D-Ribose 1-methylphosphonate 5-phosphate. alpha-D-Ribose 1-methylphosphonate 5-triphosphate + H2O <=> alpha-D-Ribose 1-methylphosphonate 5-phosphate + Diphosphate (R10186, EC 3.6.1.63). Catalysed by alpha-D-ribose 1-methylphosphonate 5-triphosphate diphosphatase: phnM (KQ929_19020).
- alpha-D-Ribose 1-methylphosphonate 5-phosphate => Methane + alpha-D-Ribose 1,2-cyclic phosphate 5-phosphate. alpha-D-Ribose 1-methylphosphonate 5-phosphate + S-Adenosyl-L-methionine + Reduced acceptor <=> alpha-D-Ribose 1,2-cyclic phosphate 5-phosphate + Methane + L-Methionine + 5'-Deoxyadenosine + Acceptor (R10204, EC 4.7.1.1). Catalysed by alpha-D-ribose 1-methylphosphonate 5-phosphate C-P lyase: phnJ (KQ929_19005).
- alpha-D-Ribose 1,2-cyclic phosphate 5-phosphate => D-Ribose 1,5-bisphosphate. alpha-D-Ribose 1,2-cyclic phosphate 5-phosphate + H2O <=> D-Ribose 1,5-bisphosphate (R10205, EC 3.1.4.55). Catalysed by phosphoribosyl 1,2-cyclic phosphate phosphodiesterase: phnP (KQ929_19035).
- 2-Aminoethylphosphonate => 2-Acetamidoethylphosphonate. Acetyl-CoA + 2-Aminoethylphosphonate <=> 2-Acetamidoethylphosphonate + CoA (R11479, EC 2.3.1.280). Catalysed by (aminoalkyl)phosphonate N-acetyltransferase / [protein]-L-lysine N-acetyltransferase: phnO (KQ929_19030).

The pathway described above: Phosphonate and phosphinate metabolism - Leclercia pneumoniae
KEGG pathway lpnu00440
Class: Metabolism > Metabolism of other amino acids

Natural products containing carbon-phosphorous bonds, so-called C-P compounds, are derivatives of phosphonate and phosphinate with substitution of alkyl group for hydrogen of phosphorus-hydrogen bonds. C-P compounds have been found in many organisms, but only protists and bacteria, mostly Actinobacteria, have biosynthetic capacity. A common reaction in the biosynthetic pathway is C-P bond forming reaction from phosphoenolpyruvate (PEP) to phosphonopyruvate (PnPy) catalyzed by PEP phosphomutase. 2-Aminoethylphosphonate (AEP) is the most abundant C-P compound in the natural world. AEP derivatives include phosphonoprotein, phosphonoglycan, and phosphonolipid. Other known C-P compounds are bioactive substances used in medicine (antibiotics) and agriculture (herbicide) such as fosfomycin, FR-33289, rhizocticin, and bialaphos.
